EMBL GEMs Cobetia crustatorum JO1: Methylglyoxal Metabolism
Organism: Cobetia crustatorum JO1
6 reactions and 9 genes.
The model file names no subsystems; reactions are grouped by the subsystem or pathway that their identifiers have in BiGG, VMH, KEGG or MetaCyc, so a group may be only a fragment of its pathway.

1. Lacaldehyde reductase (R-propane-1,2-diol forming), EC 1.1.1.77
   H+ + D-Lactaldehyde + Nicotinamide adenine dinucleotide - reduced <=> (R)-Propane-1,2-diol + Nicotinamide adenine dinucleotide  (cytosol)
   Genes: WP_024953246.1

2. Methylglyoxal synthase, EC 4.2.3.3
   Dihydroxyacetone phosphate => Methylglyoxal + Phosphate  (cytosol)
   Genes: WP_024953300.1 (can also be spontaneous)

3. Aldose reductase (methylglyoxal), EC 1.1.1.-
   H+ + Methylglyoxal + Nicotinamide adenine dinucleotide phosphate - reduced => Acetol + Nicotinamide adenine dinucleotide phosphate  (cytosol)
   Genes: WP_024951660.1 or WP_024952176.1

4. L-Lactaldehyde:NADP+ 1-oxidoreductase, EC 1.2.1.49
   H+ + Methylglyoxal + Nicotinamide adenine dinucleotide phosphate - reduced => L-Lactaldehyde + Nicotinamide adenine dinucleotide phosphate  (cytosol)
   Genes: WP_024951006.1

5. Lactoylglutathione lyase, EC 4.4.1.5
   Reduced glutathione + Methylglyoxal => (R)-S-Lactoylglutathione  (cytosol)
   Genes: WP_024952953.1 or WP_024953303.1

6. Hydroxyacylglutathione hydrolase, EC 3.1.2.6
   H2O + (R)-S-Lactoylglutathione => Reduced glutathione + H+ + D-Lactate  (cytosol)
   Genes: WP_024950466.1 or WP_035160304.1